Organism: Sylvia borin. Proteins placed by automatic annotation (unreviewed entries).

Member: phosphatidate phosphatase (EC 3.1.3.4); diacylglycerol diphosphate phosphatase (EC 3.6.1.75); 2-lysophosphatidate phosphatase (EC 3.1.3.106). Genes: Plpp1 (SYLBOR_R05479, A0A7L1EU25)
  a 1,2-diacyl-sn-glycero-3-phosphate + H2O = a 1,2-diacyl-sn-glycerol + phosphate [RHEA:27429]
  N-(9Z-octadecenoyl)-ethanolamine phosphate + H2O = N-(9Z-octadecenoyl) ethanolamine + phosphate [RHEA:62160]
  sphing-4-enine 1-phosphate + H2O = sphing-4-enine + phosphate [RHEA:27518]
  an N-acylsphing-4-enine 1-phosphate + H2O = an N-acylsphing-4-enine + phosphate [RHEA:33743]
  1,2-di-(9Z-octadecenoyl)-sn-glycero-3-phosphate + H2O = 1,2-di-(9Z-octadecenoyl)-sn-glycerol + phosphate [RHEA:43244]
  N-(octanoyl)-sphing-4-enine-1-phosphate + H2O = N-octanoylsphing-4-enine + phosphate [RHEA:62040]
  (9Z)-octadecenoyl-sn-glycero-3-phosphate + H2O = (9Z-octadecenoyl)-glycerol + phosphate [RHEA:50884]
  1,2-dihexadecanoyl-sn-glycero-3-phosphate + H2O = 1,2-dihexadecanoyl-sn-glycerol + phosphate [RHEA:43236]
  a monoacyl-sn-glycero-3-phosphate + H2O = a monoacylglycerol + phosphate [RHEA:46736]
  1-(9Z-octadecenoyl)-sn-glycero-3-phosphate + H2O = 1-(9Z-octadecenoyl)-sn-glycerol + phosphate [RHEA:39835]
  a 1,2-diacyl-sn-glycerol 3-diphosphate + H2O = a 1,2-diacyl-sn-glycero-3-phosphate + phosphate + H(+) [RHEA:27449]
  a 1-acyl-sn-glycero-3-phosphate + H2O = a 1-acyl-sn-glycerol + phosphate [RHEA:33155]
  1-hexadecanoyl-2-(9Z-octadecenoyl)-sn-glycero-3-phosphate + H2O = 1-hexadecanoyl-2-(9Z-octadecenoyl)-sn-glycerol + phosphate [RHEA:41255]
Other members. Genes: Lpcat1 (SYLBOR_R06672, A0A7L1FDE4), Plpp5 (SYLBOR_R00445, A0A7L1FI98), Plpp4 (SYLBOR_R02685, A0A7L1FPS0)

Pathway: phospholipid metabolism (lipid metabolism) in Sylvia borin.
